Pathway: Arginine and proline metabolism - Catenovulum adriaticum
KEGG pathway catt00330
Organism: Catenovulum adriaticum (Prokaryotes > Bacteria > other Gammaproteobacteria > Catenovulum)
The steps and any description are KEGG's general ones. This genome's genes are matched to them by orthology.
Class: Metabolism > Amino acid metabolism

Proline biosynthesis, glutamate => proline (module M00015, complete in this genome):
(1) L-Glutamate => L-Glutamyl 5-phosphate. ATP + L-Glutamate <=> ADP + L-Glutamyl 5-phosphate (R00239, EC 2.7.2.11). Catalysed by glutamate 5-kinase: proB (OLW01_18280).
(2) L-Glutamyl 5-phosphate => L-Glutamate 5-semialdehyde. L-Glutamate 5-semialdehyde + Orthophosphate + NADP+ <=> L-Glutamyl 5-phosphate + NADPH + H+ (R03313, EC 1.2.1.41). Catalysed by glutamate-5-semialdehyde dehydrogenase: OLW01_18275.
(3) L-Glutamate 5-semialdehyde <=> (S)-1-Pyrroline-5-carboxylate. L-Glutamate 5-semialdehyde <=> (S)-1-Pyrroline-5-carboxylate + H2O (R03314). Non-enzymatic.
(4) (S)-1-Pyrroline-5-carboxylate <=> L-Proline. L-Proline + NADP+ <=> (S)-1-Pyrroline-5-carboxylate + NADPH + H+ (R01251, EC 1.5.1.2). Catalysed by pyrroline-5-carboxylate reductase: proC (OLW01_07610).

Polyamine biosynthesis, arginine => agmatine => putrescine => spermidine (module M00133, partly present):
(1) L-Arginine => Agmatine. L-Arginine <=> Agmatine + CO2 (R00566, EC 4.1.1.19). Catalysed by arginine decarboxylase: speA (OLW01_18350).
(2) Agmatine => Putrescine. Reaction R01157. No gene is listed for this step.
(3) New starting compound: S-Adenosyl-L-methionine => S-Adenosylmethioninamine. S-Adenosyl-L-methionine + H+ <=> S-Adenosylmethioninamine + CO2 (R00178, EC 4.1.1.50). Catalysed by S-adenosylmethionine decarboxylase: speD (OLW01_09185).
(4) S-Adenosylmethioninamine + Putrescine => Spermidine. S-Adenosylmethioninamine + Putrescine <=> 5'-Methylthioadenosine + Spermidine (R01920, EC 2.5.1.16). Catalysed by spermidine synthase: OLW01_12285, speE (OLW01_18345), OLW01_00525.

Further reactions:
* (S)-1-Pyrroline-5-carboxylate <=> L-Proline. L-Proline + NAD+ <=> (S)-1-Pyrroline-5-carboxylate + NADH + H+ (R01248, EC 1.5.1.2). Catalysed by pyrroline-5-carboxylate reductase: proC.
* N-Carbamoylputrescine => Putrescine. N-Carbamoylputrescine + H2O <=> Putrescine + CO2 + Ammonia (R01152, EC 3.5.1.53). Catalysed by N-carbamoylputrescine amidase: OLW01_04735.
* Carboxyspermidine => Spermidine. Carboxyspermidine <=> Spermidine + CO2 (R09081, EC 4.1.1.96). Catalysed by carboxynorspermidine decarboxylase: nspC (OLW01_17395).
* N1-[(S)-3-amino-3-carboxypropyl]agmatine => N1-(3-Aminopropyl)agmatine. N1-[(S)-3-amino-3-carboxypropyl]agmatine <=> N1-(3-Aminopropyl)agmatine + CO2 (R13284, EC 4.1.1.127). Catalysed by carboxyaminopropylagmatine decarboxylase: nspC.
* L-1-Pyrroline-3-hydroxy-5-carboxylate => Hydroxyproline. Hydroxyproline + NAD+ <=> L-1-Pyrroline-3-hydroxy-5-carboxylate + NADH + H+ (R03291, EC 1.5.1.2). Catalysed by pyrroline-5-carboxylate reductase: proC.
* L-1-Pyrroline-3-hydroxy-5-carboxylate => Hydroxyproline. Hydroxyproline + NADP+ <=> L-1-Pyrroline-3-hydroxy-5-carboxylate + NADPH + H+ (R03293, EC 1.5.1.2). Catalysed by pyrroline-5-carboxylate reductase: proC.
* L-erythro-4-Hydroxyglutamate => (4R)-4-Hydroxy-2-oxoglutarate. L-erythro-4-Hydroxyglutamate + 2-Oxoglutarate <=> (4R)-4-Hydroxy-2-oxoglutarate + L-Glutamate (R05052, EC 2.6.1.1). Catalysed by aspartate aminotransferase: OLW01_07050.
* Peptide => L-Proline. Peptide + H2O <=> L-Proline + Peptide (R00135, EC 3.4.11.5). Catalysed by proline iminopeptidase: pip (OLW01_01360).
* Carboxynorspermidine => Norspermidine. Carboxynorspermidine <=> Norspermidine + CO2 (R09082, EC 4.1.1.96). Catalysed by carboxynorspermidine decarboxylase: nspC.

Modules complete in this genome:
* Proline biosynthesis, glutamate => proline (M00015)
